Carbohydrate-active enzymes of one genome, by CAZy family (locus or protein name [GenBank protein]).
Glycoside Hydrolases (GH) in 40 proteins; GlycosylTransferases (GT) in 50 proteins; Carbohydrate Esterases (CE) in 6 proteins; Carbohydrate-Binding Modules (CBM) in 4 proteins

GH2 (1): LSF60_03455 [UGQ58613.1]
GH3 (2): LSF60_17885 [UGQ57143.1]; LSF60_05290 [UGQ58928.1]
GH5 (1): LSF60_04010 (fragment) [UGQ58713.1]
GH13 (5): LSF60_16340 [UGQ56877.1]; LSF60_20920 (TreS) [UGQ57677.1]; LSF60_11300 (TreZ) [UGQ56000.1]; LSF60_16915 [UGQ56970.1]; LSF60_11335 (TreY) [UGQ60166.1]
GH15 (4): LSF60_20290 (fragment) [UGQ57569.1]; LSF60_22300 (OtsB) [UGQ57930.1]; LSF60_20285 (fragment) [UGQ57568.1]; LSF60_10325 [UGQ59827.1]
GH19 (1): LSF60_13625 [UGQ56407.1]
GH23 (2): LSF60_23625 (fragment) [UGQ60473.1]; LSF60_23360 [UGQ60367.1]
GH39 (2): LSF60_05645 [UGQ58995.1]; LSF60_05655 [UGQ58997.1]
GH57 (1): LSF60_09955 [UGQ60140.1]
GH63 (1): LSF60_02185 [UGQ58389.1]
GH65 (1): LSF60_13020 [UGQ56304.1]
GH76 (1): LSF60_06290 [UGQ59116.1]
GH77 (1): LSF60_17390 (MalQ) [UGQ57052.1]
GH88 (1): LSF60_04060 [UGQ58722.1]
GH140 (1): LSF60_04775 [UGQ58838.1]
GH178 (1): LSF60_21170 [UGQ57719.1]
GH183 (1): LSF60_00125 (fragment) [UGQ58035.1]
GHnc (10): LSF60_19660 [UGQ57456.1]; LSF60_18645 [UGQ57278.1]; LSF60_20695 [UGQ57640.1]; LSF60_18420 [UGQ57239.1]; LSF60_19315 [UGQ57397.1]; LSF60_05575 [UGQ58981.1]; LSF60_13845 [UGQ56444.1]; LSF60_07345 [UGQ59298.1]; LSF60_09560 [UGQ59697.1]; LSF60_19455 [UGQ60279.1]
GT1 (3): LSF60_15320 [UGQ56702.1]; LSF60_18060 [UGQ57173.1]; LSF60_08710 [UGQ59545.1]
GT2 (10): LSF60_20890 [UGQ57672.1]; LSF60_00765 [UGQ58136.1]; LSF60_12555 [UGQ56224.1]; LSF60_05585 [UGQ58983.1]; LSF60_00805 [UGQ58144.1]; LSF60_05990 [UGQ59058.1]; LSF60_00965 [UGQ59999.1]; LSF60_09170 [UGQ59631.1]; LSF60_08070 (MftF) [UGQ59425.1]; LSF60_11105 [UGQ59964.1]
GT4 (15): LSF60_05245 [UGQ58920.1]; LSF60_05600 [UGQ58986.1]; LSF60_05665 [UGQ58999.1]; LSF60_18460 (GlgA) [UGQ57245.1]; LSF60_06520 [UGQ59159.1]; LSF60_21180 [UGQ57721.1]; LSF60_05965 [UGQ59053.1]; LSF60_14830 [UGQ56621.1]; LSF60_05680 [UGQ59002.1]; LSF60_05960 [UGQ59052.1]; LSF60_07095 [UGQ59255.1]; LSF60_07640 [UGQ59350.1]; LSF60_09950 [UGQ59763.1]; LSF60_07335 (MshA) [UGQ59296.1]; LSF60_11025 [UGQ59951.1]
GT20 (2): LSF60_21755 [UGQ57825.1]; LSF60_07110 [UGQ59258.1]
GT28 (1): LSF60_11185 (MurG) [UGQ59977.1]
GT35 (1): LSF60_16910 (GlgP) [UGQ56969.1]
GT39 (1): LSF60_19725 [UGQ60284.1]
GT51 (3): LSF60_02345 [UGQ58418.1]; LSF60_02390 [UGQ60020.1]; LSF60_00035 [UGQ60317.1]
GT53 (3): LSF60_00900 [UGQ58163.1]; LSF60_00905 [UGQ58164.1]; LSF60_09865 [UGQ59748.1]
GT81 (1): LSF60_18490 [UGQ57251.1]
GT83 (1): LSF60_00800 [UGQ58143.1]
GT85 (1): LSF60_00855 [UGQ58154.1]
GT87 (3): LSF60_03235 [UGQ58572.1]; LSF60_18625 [UGQ57276.1]; LSF60_01635 [UGQ58292.1]
GT89 (1): LSF60_00950 (fragment) [UGQ59997.1]
GT119 (3): LSF60_11180 (FtsW) [UGQ60160.1]; LSF60_01700 [UGQ58304.1]; LSF60_17680 [UGQ57106.1]
GTnc (1): LSF60_06510 [UGQ59157.1]
CE1 (3): LSF60_00945 [UGQ58171.1]; LSF60_00940 [UGQ58170.1]; LSF60_20990 [UGQ57690.1]
CE4 (1): LSF60_06445 [UGQ59145.1]
CE14 (2): LSF60_18595 (MshB) [UGQ57270.1]; LSF60_19300 (McA) [UGQ57394.1]
CBM48+GH13 (3): LSF60_11340 (GlgX) [UGQ56007.1]; LSF60_09900 (GlgX) [UGQ59753.1]; LSF60_16920 (GlgB) [UGQ60249.1]
CBM50+CBM50+CBM50 (1): LSF60_13070 [UGQ56314.1]

Name of this entry: Rhodococcus pyridinivorans DNHP-S2.